# DNA replication - Capsulimonas corticalis
KEGG pathway ccot03030
Organism: Capsulimonas corticalis (Prokaryotes > Bacteria > Armatimonadota > Capsulimonas)
Genes are placed on KEGG's reference pathway by orthology. The organism may not use every step.
Class: Genetic Information Processing > Replication and repair

A complex network of interacting proteins and enzymes is required for DNA replication. Generally, DNA replication follows a multistep enzymatic pathway. At the DNA replication fork, a DNA helicase (DnaB or MCM complex) precedes the DNA synthetic machinery and unwinds the duplex parental DNA in cooperation with the SSB or RPA. On the leading strand, replication occurs continuously in a 5 to 3 direction, whereas on the lagging strand, DNA replication occurs discontinuously by synthesis and joining of short Okazaki fragments. In prokaryotes, the leading strand replication apparatus consists of a DNA polymerase (pol III core), a sliding clamp (beta), and a clamp loader (gamma delta complex). The DNA primase (DnaG) is needed to form RNA primers. Normally, during replication of the lagging-strand DNA template, an RNA primer is removed either by an RNase H or by the 5 to 3 exonuclease activity of DNA pol I, and the DNA ligase joins the Okazaki fragments. In eukaryotes, three DNA polymerases (alpha, delta, and epsilon) have been identified. DNA primase forms a permanent complex with DNA polymerase alpha. PCNA and RFC function as a clamp and a clamp loader. FEN 1 and RNase H1 remove the RNA from the Okazaki fragments and DNA ligase I joins the DNA.

## Genes
* CCAX7_006060: DNA-directed DNA polymerase [K02337; EC 2.7.7.7]
* CCAX7_003690: replicative DNA helicase [K02314; EC 5.6.2.3]
* CCAX7_42450: hypothetical protein [K03111]
* rnhA (CCAX7_10800): ribonuclease H [K03469; EC 3.1.26.4]
* CCAX7_44610: hypothetical protein [K03470; EC 3.1.26.4]
* polA_1 (CCAX7_30160): DNA polymerase I [K02335; EC 2.7.7.7]
* polA_2 (CCAX7_37400): DNA polymerase [K02335; EC 2.7.7.7]
* ligA (CCAX7_48110): DNA ligase [K01972; EC 6.5.1.2]
